Organism: Pontibacillus yanchengensis Y32. Proteins placed by automatic annotation (unreviewed entries).

Member: 8-amino-7-oxononanoate synthase (EC 2.3.1.47). Genes: N782_04660 (A0A0A2TD78)
  6-carboxyhexanoyl-[ACP] + L-alanine + H(+) = (8S)-8-amino-7-oxononanoate + holo-[ACP] + CO2 [RHEA:42288]

Pathway: biotin biosynthesis (cofactor biosynthesis) in Pontibacillus yanchengensis Y32.
